A KEGG organism pathway
Organism: Gymnogyps californianus (California condor) (Eukaryotes > Animals > Birds > Accipitriformes)
Projected from a reference pathway through KEGG orthologs, so not all of it need apply to this organism.

Reaction sequence 1
Step 1: AMP => IMP. AMP + H2O <=> IMP + Ammonia (R00181, EC 3.5.4.6). Catalysed by AMP deaminase: AMPD3 (127016861), AMPD2 (127026182), AMPD1 (127026241).
Step 2: IMP => Inosine. IMP + H2O <=> Inosine + Orthophosphate (R01126, EC 3.1.3.5). Catalysed by 5'-nucleotidase: NT5C1B (127014341), 127016889, NT5C2 (127017762), NT5M (127022542), NT5C (127024045), 127025365; 5'-nucleotidase: NT5E (127014509).
Step 3: From the substrate of step 1: AMP => Adenosine. AMP + H2O <=> Adenosine + Orthophosphate (R00183, EC 3.1.3.5). Catalysed by 5'-nucleotidase: NT5C1B, 127016889, NT5C2, NT5M, NT5C, 127025365; 5'-nucleotidase: NT5E.
Step 4: Adenosine => Inosine. Adenosine + H2O <=> Inosine + Ammonia (R01560, EC 3.5.4.4). Catalysed by adenosine deaminase: ADA (127023148); purine-nucleoside/S-methyl-5'-thioadenosine phosphorylase / adenosine deaminase: LACC1 (127019586); adenosine deaminase CECR1: ADA2 (127023365).
Step 5: Inosine <=> Hypoxanthine. Inosine + Orthophosphate <=> Hypoxanthine + alpha-D-Ribose 1-phosphate (R01863, EC 2.4.2.1). Catalysed by purine-nucleoside phosphorylase: PNP (127021249); purine-nucleoside/S-methyl-5'-thioadenosine phosphorylase / adenosine deaminase: LACC1.
Step 6: Hypoxanthine => Xanthine. Hypoxanthine + NAD+ + H2O <=> Xanthine + NADH + H+ (R01768, EC 1.17.1.4). Catalysed by xanthine dehydrogenase/oxidase: XDH (127014229). Alternatively: Hypoxanthine + Oxygen + H2O <=> Xanthine + Hydrogen peroxide (R01769, EC 1.17.3.2). Catalysed by xanthine dehydrogenase/oxidase: XDH.
Step 7: Xanthine => Urate. Xanthine + NAD+ + H2O <=> Urate + NADH + H+ (R02103, EC 1.17.1.4). Catalysed by xanthine dehydrogenase/oxidase: XDH. Alternatively: Xanthine + H2O + Oxygen <=> Urate + Hydrogen peroxide (R02107, EC 1.17.3.2). Catalysed by xanthine dehydrogenase/oxidase: XDH.

Reaction sequence 2
Step 1: IMP => N6-(1,2-Dicarboxyethyl)-AMP. GTP + IMP + L-Aspartate <=> GDP + Orthophosphate + N6-(1,2-Dicarboxyethyl)-AMP (R01135, EC 6.3.4.4). Catalysed by adenylosuccinate synthase: ADSS2 (127014288), ADSS1 (127016683).
Step 2: N6-(1,2-Dicarboxyethyl)-AMP => AMP. N6-(1,2-Dicarboxyethyl)-AMP <=> Fumarate + AMP (R01083, EC 4.3.2.2). Catalysed by adenylosuccinate lyase: ADSL (127015129).
Step 3: AMP <=> ADP. ATP + AMP <=> 2 ADP (R00127, EC 2.7.4.3). Catalysed by adenylate kinase: AK7 (127016712), AK5 (127019093), AK4 (127019335), AK8 (127023676), AK1 (127023708), AK2 (127024974); adenylate kinase: AK6 (127027387); adenylate/nucleoside-diphosphate kinase: AK9 (127014528). Alternatively: Nucleoside triphosphate + AMP <=> NDP + ADP (R00333, EC 2.7.4.10). Catalysed by nucleoside-triphosphate--adenylate kinase: AK3 (127027074).
Step 4: ADP <=> ATP. ATP + NDP <=> ADP + Nucleoside triphosphate (R00331, EC 2.7.4.6). Catalysed by nucleoside-diphosphate kinase: NME7 (127017531), 127022479, NME3 (127022481), 127023009, 127024069; adenylate/nucleoside-diphosphate kinase: AK9.

Reaction sequence 3
Step 1: IMP => Xanthosine 5'-phosphate. IMP + NAD+ + H2O <=> Xanthosine 5'-phosphate + NADH + H+ (R01130, EC 1.1.1.205). Catalysed by IMP dehydrogenase: IMPDH2 (127021768).
Step 2: Xanthosine 5'-phosphate => GMP. ATP + Xanthosine 5'-phosphate + Ammonia <=> AMP + Diphosphate + GMP (R01230, EC 6.3.5.2). Catalysed by GMP synthase (glutamine-hydrolysing): GMPS (127020077). Alternatively: ATP + Xanthosine 5'-phosphate + L-Glutamine + H2O <=> AMP + Diphosphate + GMP + L-Glutamate (R01231, EC 6.3.5.2). Catalysed by GMP synthase (glutamine-hydrolysing): GMPS.
Step 3: GMP <=> GDP. ATP + GMP <=> ADP + GDP (R00332, EC 2.7.4.8). Catalysed by guanylate kinase: GUK1 (127012986).
Step 4: GDP <=> GTP. ATP + GDP <=> ADP + GTP (R00330, EC 2.7.4.6). Catalysed by nucleoside-diphosphate kinase: NME7, 127022479, NME3, 127023009, 127024069; adenylate/nucleoside-diphosphate kinase: AK9.

Reaction sequence 4
Step 1: GMP => Guanosine. GMP + H2O <=> Guanosine + Orthophosphate (R01227, EC 3.1.3.5). Catalysed by 5'-nucleotidase: NT5C1B, 127016889, NT5C2, NT5M, NT5C, 127025365; 5'-nucleotidase: NT5E.
Step 2: Guanosine <=> Guanine. Guanosine + Orthophosphate <=> Guanine + alpha-D-Ribose 1-phosphate (R02147, EC 2.4.2.1). Catalysed by purine-nucleoside phosphorylase: PNP; purine-nucleoside/S-methyl-5'-thioadenosine phosphorylase / adenosine deaminase: LACC1.
Step 3: Guanine => Xanthine. Guanine + H2O <=> Xanthine + Ammonia (R01676, EC 3.5.4.3). Catalysed by guanine deaminase: GDA (127027384).
Step 4: Xanthine => Urate. Reaction R02103 (XDH), as in step 7 of reaction sequence 1. Alternatively: Reaction R02107 (XDH), as in step 7 of reaction sequence 1.

Reaction sequence 5
Step 1: ADP => dADP. dADP + Thioredoxin disulfide + H2O <=> Thioredoxin + ADP (R02017, EC 1.17.4.1). Catalysed by ribonucleoside-diphosphate reductase subunit M1: RRM1 (127025327); ribonucleoside-diphosphate reductase subunit M2: RRM2B (127013606), RRM2 (127015144).
Step 2: dADP <=> dATP. ATP + dADP <=> ADP + dATP (R01137, EC 2.7.4.6). Catalysed by nucleoside-diphosphate kinase: NME7, 127022479, NME3, 127023009, 127024069; adenylate/nucleoside-diphosphate kinase: AK9.
Step 3: New starting compound: GDP => dGDP. dGDP + Thioredoxin disulfide + H2O <=> GDP + Thioredoxin (R02019, EC 1.17.4.1). Catalysed by ribonucleoside-diphosphate reductase subunit M1: RRM1; ribonucleoside-diphosphate reductase subunit M2: RRM2B, RRM2.
Step 4: dGDP <=> dGTP. ATP + dGDP <=> ADP + dGTP (R01857, EC 2.7.4.6). Catalysed by nucleoside-diphosphate kinase: NME7, 127022479, NME3, 127023009, 127024069; adenylate/nucleoside-diphosphate kinase: AK9.
Step 5: New starting compound: CDP => dCDP. dCDP + Thioredoxin disulfide + H2O <=> Thioredoxin + CDP (R02024, EC 1.17.4.1). Catalysed by ribonucleoside-diphosphate reductase subunit M1: RRM1; ribonucleoside-diphosphate reductase subunit M2: RRM2B, RRM2.
Step 6: dCDP => dCTP. ATP + dCDP <=> ADP + dCTP (R02326, EC 2.7.4.6). Catalysed by nucleoside-diphosphate kinase: NME7, 127022479, NME3, 127023009, 127024069; adenylate/nucleoside-diphosphate kinase: AK9.
Step 7: New starting compound: UDP => dUDP. dUDP + Thioredoxin disulfide + H2O <=> Thioredoxin + UDP (R02018, EC 1.17.4.1). Catalysed by ribonucleoside-diphosphate reductase subunit M1: RRM1; ribonucleoside-diphosphate reductase subunit M2: RRM2B, RRM2.
Step 8: dUDP => dUTP. ATP + dUDP <=> ADP + dUTP (R02331, EC 2.7.4.6). Catalysed by nucleoside-diphosphate kinase: NME7, 127022479, NME3, 127023009, 127024069; adenylate/nucleoside-diphosphate kinase: AK9.

Reaction sequence 6 (genes listed for only part of it)
Step 1: 5-Phospho-alpha-D-ribose 1-diphosphate + L-Glutamine => 5-Phosphoribosylamine. 5-Phosphoribosylamine + Diphosphate + L-Glutamate <=> L-Glutamine + 5-Phospho-alpha-D-ribose 1-diphosphate + H2O (R01072, EC 2.4.2.14). Catalysed by amidophosphoribosyltransferase: PPAT (127015554).
Step 2: 5-Phosphoribosylamine => 5'-Phosphoribosylglycinamide. ATP + 5-Phosphoribosylamine + Glycine <=> ADP + Orthophosphate + 5'-Phosphoribosylglycinamide (R04144, EC 6.3.4.13). Catalysed by phosphoribosylamine--glycine ligase / phosphoribosylglycinamide formyltransferase / phosphoribosylformylglycinamidine cyclo-ligase: GART (127029447), 127029448.
Step 3: 5'-Phosphoribosylglycinamide => 5'-Phosphoribosyl-N-formylglycinamide. 10-Formyltetrahydrofolate + 5'-Phosphoribosylglycinamide <=> Tetrahydrofolate + 5'-Phosphoribosyl-N-formylglycinamide (R04325, EC 2.1.2.2). Catalysed by phosphoribosylamine--glycine ligase / phosphoribosylglycinamide formyltransferase / phosphoribosylformylglycinamidine cyclo-ligase: GART, 127029448.
Step 4: 5'-Phosphoribosyl-N-formylglycinamide => 2-(Formamido)-N1-(5'-phosphoribosyl)acetamidine. Reaction R04463. No gene is listed for this step.
Step 5: 2-(Formamido)-N1-(5'-phosphoribosyl)acetamidine => Aminoimidazole ribotide. ATP + 2-(Formamido)-N1-(5'-phosphoribosyl)acetamidine <=> ADP + Orthophosphate + Aminoimidazole ribotide (R04208, EC 6.3.3.1). Catalysed by phosphoribosylamine--glycine ligase / phosphoribosylglycinamide formyltransferase / phosphoribosylformylglycinamidine cyclo-ligase: GART, 127029448.
Step 6: Aminoimidazole ribotide => 5-Carboxyamino-1-(5-phospho-D-ribosyl)imidazole. Reaction R07404. No gene is listed for this step.
Step 7: 5-Carboxyamino-1-(5-phospho-D-ribosyl)imidazole <=> 1-(5-Phospho-D-ribosyl)-5-amino-4-imidazolecarboxylate. Reaction R07405. No gene is listed for this step.
- Alternative to steps 6-7: Aminoimidazole ribotide <=> 1-(5-Phospho-D-ribosyl)-5-amino-4-imidazolecarboxylate. 1-(5-Phospho-D-ribosyl)-5-amino-4-imidazolecarboxylate <=> Aminoimidazole ribotide + CO2 (R04209, EC 4.1.1.21). Catalysed by phosphoribosylaminoimidazole carboxylase / phosphoribosylaminoimidazole-succinocarboxamide synthase: PAICS (127015555).
Step 8: 1-(5-Phospho-D-ribosyl)-5-amino-4-imidazolecarboxylate <=> 1-(5'-Phosphoribosyl)-5-amino-4-(N-succinocarboxamide)-imidazole. ATP + 1-(5-Phospho-D-ribosyl)-5-amino-4-imidazolecarboxylate + L-Aspartate <=> ADP + Orthophosphate + 1-(5'-Phosphoribosyl)-5-amino-4-(N-succinocarboxamide)-imidazole (R04591, EC 6.3.2.6). Catalysed by phosphoribosylaminoimidazole carboxylase / phosphoribosylaminoimidazole-succinocarboxamide synthase: PAICS.
Step 9: 1-(5'-Phosphoribosyl)-5-amino-4-(N-succinocarboxamide)-imidazole <=> 1-(5'-Phosphoribosyl)-5-amino-4-imidazolecarboxamide. 1-(5'-Phosphoribosyl)-5-amino-4-(N-succinocarboxamide)-imidazole <=> Fumarate + 1-(5'-Phosphoribosyl)-5-amino-4-imidazolecarboxamide (R04559, EC 4.3.2.2). Catalysed by adenylosuccinate lyase: ADSL.
Step 10: 1-(5'-Phosphoribosyl)-5-amino-4-imidazolecarboxamide => 1-(5'-Phosphoribosyl)-5-formamido-4-imidazolecarboxamide. 10-Formyltetrahydrofolate + 1-(5'-Phosphoribosyl)-5-amino-4-imidazolecarboxamide <=> Tetrahydrofolate + 1-(5'-Phosphoribosyl)-5-formamido-4-imidazolecarboxamide (R04560, EC 2.1.2.3). Catalysed by phosphoribosylaminoimidazolecarboxamide formyltransferase / IMP cyclohydrolase: ATIC (127018297).
Step 11: 1-(5'-Phosphoribosyl)-5-formamido-4-imidazolecarboxamide <=> IMP. IMP + H2O <=> 1-(5'-Phosphoribosyl)-5-formamido-4-imidazolecarboxamide (R01127, EC 3.5.4.10). Catalysed by phosphoribosylaminoimidazolecarboxamide formyltransferase / IMP cyclohydrolase: ATIC.

Further reactions
- Urate => 5-Hydroxyisourate. Urate + Oxygen + H2O <=> 5-Hydroxyisourate + Hydrogen peroxide (R02106, EC 1.7.3.3). Catalysed by urate oxidase: 127019105.
- D-Ribose 5-phosphate => 5-Phospho-alpha-D-ribose 1-diphosphate. ATP + D-Ribose 5-phosphate <=> AMP + 5-Phospho-alpha-D-ribose 1-diphosphate (R01049, EC 2.7.6.1). Catalysed by ribose-phosphate pyrophosphokinase: PRPS2 (127017792), PRPS1 (127019617).
- 1-(5'-Phosphoribosyl)-5-amino-4-imidazolecarboxamide <=> 5-Amino-4-imidazolecarboxyamide. 1-(5'-Phosphoribosyl)-5-amino-4-imidazolecarboxamide + Diphosphate <=> 5-Amino-4-imidazolecarboxyamide + 5-Phospho-alpha-D-ribose 1-diphosphate (R04378, EC 2.4.2.7). Catalysed by adenine phosphoribosyltransferase: APRT (127021321).
- Hypoxanthine => IMP. IMP + Diphosphate <=> Hypoxanthine + 5-Phospho-alpha-D-ribose 1-diphosphate (R01132, EC 2.4.2.8). Catalysed by hypoxanthine phosphoribosyltransferase: HPRT1 (127019678), 127021049.
- Adenine <=> Deoxyadenosine. Deoxyadenosine + Orthophosphate <=> Adenine + 2-Deoxy-D-ribose 1-phosphate (R02557, EC 2.4.2.1). Catalysed by purine-nucleoside phosphorylase: PNP.
- Deoxyadenosine => dAMP. ATP + Deoxyadenosine <=> ADP + dAMP (R02089, EC 2.7.1.76). Catalysed by deoxycitidine/deoxyadenosine/deoxyguanosine kinase: DCK (127015772), 127022084.
- dAMP <=> dADP. ATP + dAMP <=> ADP + dADP (R01547, EC 2.7.4.3). Catalysed by adenylate kinase: AK7, AK5, AK4, AK8, AK1, AK2; adenylate kinase: AK6; adenylate/nucleoside-diphosphate kinase: AK9.
- dAMP <=> Deoxyadenosine. dAMP + H2O <=> Deoxyadenosine + Orthophosphate (R02088, EC 3.1.3.5, 3.1.3.89). Catalysed by 5'-nucleotidase: NT5C1B, 127016889, NT5C2, NT5M, NT5C, 127025365; 5'-deoxynucleotidase: HDDC2 (127014507); 5'-nucleotidase: NT5E.
- Deoxyadenosine => Deoxyinosine. Deoxyadenosine + H2O <=> Deoxyinosine + Ammonia (R02556, EC 3.5.4.4). Catalysed by adenosine deaminase: ADA; adenosine deaminase CECR1: ADA2.
- Deoxyinosine <=> Hypoxanthine. Deoxyinosine + Orthophosphate <=> Hypoxanthine + 2-Deoxy-D-ribose 1-phosphate (R02748, EC 2.4.2.1). Catalysed by purine-nucleoside phosphorylase: PNP.
- Adenine => 8-Hydroxyadenine. Adenine + NAD+ + H2O <=> 8-Hydroxyadenine + NADH + H+ (R12987, EC 1.17.1.4). Catalysed by xanthine dehydrogenase/oxidase: XDH.
- 8-Hydroxyadenine => 2,8-Dihydroxyadenine. 8-Hydroxyadenine + NAD+ + H2O <=> 2,8-Dihydroxyadenine + NADH + H+ (R12988, EC 1.17.1.4). Catalysed by xanthine dehydrogenase/oxidase: XDH.
- 8-Hydroxyadenine => 2,8-Dihydroxyadenine. 8-Hydroxyadenine + H2O + Oxygen <=> 2,8-Dihydroxyadenine + Hydrogen peroxide (R12990, EC 1.17.3.2). Catalysed by xanthine dehydrogenase/oxidase: XDH.
- Adenine => 8-Hydroxyadenine. Adenine + H2O + Oxygen <=> 8-Hydroxyadenine + Hydrogen peroxide (R12989, EC 1.17.3.2). Catalysed by xanthine dehydrogenase/oxidase: XDH.
- AMP <=> Adenine. AMP + Diphosphate <=> Adenine + 5-Phospho-alpha-D-ribose 1-diphosphate (R00190, EC 2.4.2.7). Catalysed by adenine phosphoribosyltransferase: APRT.
- Adenosine <=> AMP. ATP + Adenosine <=> ADP + AMP (R00185, EC 2.7.1.20). Catalysed by adenosine kinase: ADK (127017910).
- Adenosine <=> Adenine. Adenosine + Orthophosphate <=> Adenine + alpha-D-Ribose 1-phosphate (R01561, EC 2.4.2.1). Catalysed by purine-nucleoside phosphorylase: PNP; purine-nucleoside/S-methyl-5'-thioadenosine phosphorylase / adenosine deaminase: LACC1.
- Xanthine => Xanthosine 5'-phosphate. Xanthosine 5'-phosphate + Diphosphate <=> Xanthine + 5-Phospho-alpha-D-ribose 1-diphosphate (R02142, EC 2.4.2.8). Catalysed by hypoxanthine phosphoribosyltransferase: HPRT1, 127021049.
- Xanthosine 5'-phosphate => Xanthosine. Xanthosine 5'-phosphate + H2O <=> Xanthosine + Orthophosphate (R02719, EC 3.1.3.5). Catalysed by 5'-nucleotidase: NT5C1B, 127016889, NT5C2, NT5M, NT5C, 127025365; 5'-nucleotidase: NT5E.
- Xanthosine <=> Xanthine. Xanthosine + Orthophosphate <=> Xanthine + alpha-D-Ribose 1-phosphate (R02297, EC 2.4.2.1). Catalysed by purine-nucleoside phosphorylase: PNP.
- ADP => AMP. ADP + H2O <=> AMP + Orthophosphate (R00122, EC 3.6.1.5). Catalysed by apyrase: ENTPD3 (127013635), ENTPD1 (127017597), 127023735, ENTPD8 (127023751), 127023826.
- P1,P4-Bis(5'-adenosyl)tetraphosphate => ATP. P1,P4-Bis(5'-adenosyl)tetraphosphate + H2O <=> ATP + AMP (R00184, EC 3.6.1.17). Catalysed by bis(5'-nucleosidyl)-tetraphosphatase: NUDT2 (127027569).
- ATP => ADP. ATP + H2O <=> ADP + Orthophosphate (R00086, EC 3.6.1.15, 3.6.1.5, 3.6.1.-). Catalysed by adenosinetriphosphatase: ENTPD2 (127023740); apyrase: ENTPD3, ENTPD1, 127023735, ENTPD8, 127023826; nucleoside-triphosphatase: NTPCR (127014466).
- ATP => AMP. ATP + H2O <=> AMP + Diphosphate (R00087, EC 3.6.1.9). Catalysed by ectonucleotide pyrophosphatase/phosphodiesterase family member 1/3: ENPP1 (127014980), ENPP3 (127014981).
- ATP => 3',5'-Cyclic AMP. ATP <=> 3',5'-Cyclic AMP + Diphosphate (R00089, EC 4.6.1.1). Catalysed by adenylate cyclase 1: ADCY1 (127013036); adenylate cyclase 2: ADCY2 (127012822); adenylate cyclase 3: ADCY3 (127014701); adenylate cyclase 5: ADCY5 (127018137); adenylate cyclase 7: ADCY7 (127021006); adenylate cyclase 8: ADCY8 (127013867); adenylate cyclase 9: ADCY9 (127022660); adenylate cyclase 10: 127027988, 127027990, 127027991.
- 3',5'-Cyclic AMP => AMP. 3',5'-Cyclic AMP + H2O <=> AMP (R00191, EC 3.1.4.17, 3.1.4.53). Catalysed by cAMP-specific phosphodiesterase 4: PDE4B (127018863), PDE4C (127025699), PDE4D (127027260), 127029050; cGMP-inhibited 3',5'-cyclic phosphodiesterase B: PDE3B (127016579); dual 3',5'-cyclic-AMP and -GMP phosphodiesterase 11: PDE11A (127018461); calcium/calmodulin-dependent 3',5'-cyclic nucleotide phosphodiesterase: PDE1A (127018266), PDE1C (127029957); high affinity cAMP-specific 3',5'-cyclic phosphodiesterase 7: PDE7A (127012866), PDE7B (127014326); high affinity cAMP-specific and IBMX-insensitive 3',5'-cyclic phosphodiesterase 8: PDE8A (127020444), PDE8B (127027106), 127029043; cAMP and cAMP-inhibited cGMP 3',5'-cyclic phosphodiesterase 10: PDE10A (127014393); cGMP-inhibited 3',5'-cyclic phosphodiesterase A: PDE3A (127017744).
- GMP => IMP. IMP + Ammonia + NADP+ <=> GMP + NADPH + H+ (R01134, EC 1.7.1.7). Catalysed by GMP reductase: GMPR (127013587).
- Guanine => GMP. GMP + Diphosphate <=> Guanine + 5-Phospho-alpha-D-ribose 1-diphosphate (R01229, EC 2.4.2.8). Catalysed by hypoxanthine phosphoribosyltransferase: HPRT1, 127021049.
- GDP => GMP. GDP + H2O <=> GMP + Orthophosphate (R00328, EC 3.6.1.5, 3.6.1.6). Catalysed by apyrase: ENTPD3, ENTPD1, 127023735, ENTPD8, 127023826; ectonucleoside triphosphate diphosphohydrolase 5/6: ENTPD6 (127014141), ENTPD5 (127017376); soluble calcium-activated nucleotidase 1: CANT1 (127024047); ectonucleoside triphosphate diphosphohydrolase 4: ENTPD4 (127025317).
- dGTP => dGMP. dGTP + H2O <=> dGMP + Diphosphate (R01855, EC 3.6.1.-). Catalysed by XTP/dITP diphosphohydrolase: ITPA (127019193).
- dGMP <=> Deoxyguanosine. dGMP + H2O <=> Deoxyguanosine + Orthophosphate (R01968, EC 3.1.3.5, 3.1.3.89). Catalysed by 5'-nucleotidase: NT5C1B, 127016889, NT5C2, NT5M, NT5C, 127025365; 5'-deoxynucleotidase: HDDC2; 5'-nucleotidase: NT5E.
- Deoxyguanosine <=> dGMP. ATP + Deoxyguanosine <=> ADP + dGMP (R01967, EC 2.7.1.113). Catalysed by deoxycitidine/deoxyadenosine/deoxyguanosine kinase: DCK, 127022084; deoxyguanosine kinase: DGUOK (127025281).
- dGMP <=> dGDP. ATP + dGMP <=> ADP + dGDP (R02090, EC 2.7.4.8). Catalysed by guanylate kinase: GUK1.
- N6-Succino-2-amino-2'-deoxyadenylate => dZMP. N6-Succino-2-amino-2'-deoxyadenylate <=> dZMP + Fumarate (R12851, EC 4.3.2.2). Catalysed by adenylosuccinate lyase: ADSL.
- dZMP => dZDP. dZMP + ATP <=> dZDP + ADP (R12852, EC 2.7.4.8). Catalysed by guanylate kinase: GUK1.
- dZDP => dZTP. dZDP + ATP <=> dZTP + ADP (R12853, EC 2.7.4.6). Catalysed by nucleoside-diphosphate kinase: NME7, 127022479, NME3, 127023009, 127024069.
- Deoxyguanosine <=> Guanine. Deoxyguanosine + Orthophosphate <=> Guanine + 2-Deoxy-D-ribose 1-phosphate (R01969, EC 2.4.2.1). Catalysed by purine-nucleoside phosphorylase: PNP.
- GTP => GDP. GTP + H2O <=> GDP + Orthophosphate (R00335, EC 3.6.1.5). Catalysed by apyrase: ENTPD3, ENTPD1, 127023735, ENTPD8, 127023826.
- GTP => GMP. GTP + H2O <=> GMP + Diphosphate (R00426, EC 3.6.1.9). Catalysed by ectonucleotide pyrophosphatase/phosphodiesterase family member 1/3: ENPP1, ENPP3.
- Guanosine 3'-diphosphate 5'-triphosphate <=> Guanosine 3',5'-bis(diphosphate). Guanosine 3'-diphosphate 5'-triphosphate + H2O <=> Guanosine 3',5'-bis(diphosphate) + Orthophosphate (R03409, EC 3.6.1.11). Catalysed by exopolyphosphatase: PRUNE1 (127027007).
- GTP => 3',5'-Cyclic GMP. GTP <=> 3',5'-Cyclic GMP + Diphosphate (R00434, EC 4.6.1.1, 4.6.1.2). Catalysed by adenylate cyclase 1: ADCY1; adenylate cyclase 2: ADCY2; adenylate cyclase 3: ADCY3; adenylate cyclase 5: ADCY5; adenylate cyclase 7: ADCY7; adenylate cyclase 8: ADCY8; adenylate cyclase 9: ADCY9; adenylate cyclase 10: 127027988, 127027990, 127027991; guanylate cyclase soluble subunit alpha: GUCY1A1 (127016108), GUCY1A2 (127022000); guanylate cyclase soluble subunit beta: GUCY1B1 (127015579), 127020173; heat-stable enterotoxin receptor: GUCY2C (127020940); guanylate cyclase 2F: 127028159; atrial natriuretic peptide receptor 2: 127027225.
- 3',5'-Cyclic GMP => GMP. 3',5'-Cyclic GMP + H2O <=> GMP (R01234, EC 3.1.4.17, 3.1.4.35). Catalysed by cGMP-inhibited 3',5'-cyclic phosphodiesterase B: PDE3B; dual 3',5'-cyclic-AMP and -GMP phosphodiesterase 11: PDE11A; calcium/calmodulin-dependent 3',5'-cyclic nucleotide phosphodiesterase: PDE1A, PDE1C; rod cGMP-specific 3',5'-cyclic phosphodiesterase subunit beta: PDE6B (127027551); cone cGMP-specific 3',5'-cyclic phosphodiesterase subunit alpha': PDE6C (127017909); retinal rod rhodopsin-sensitive cGMP 3',5'-cyclic phosphodiesterase subunit delta: PDE6D (127020041); retinal cone rhodopsin-sensitive cGMP 3',5'-cyclic phosphodiesterase subunit gamma: PDE6H (127029317); high affinity cGMP-specific 3',5'-cyclic phosphodiesterase 9: PDE9A (127016451); cGMP-specific 3',5'-cyclic phosphodiesterase: PDE5A (127016299); cAMP and cAMP-inhibited cGMP 3',5'-cyclic phosphodiesterase 10: PDE10A; cGMP-inhibited 3',5'-cyclic phosphodiesterase A: PDE3A.
- GTP => P1,P4-Bis(5'-guanosyl) tetraphosphate. P1,P4-Bis(5'-guanosyl) tetraphosphate + H2O <=> GTP + GMP (R01232, EC 3.6.1.17). Catalysed by bis(5'-nucleosidyl)-tetraphosphatase: NUDT2.
- P1,P3-Bis(5'-adenosyl) triphosphate => ADP. P1,P3-Bis(5'-adenosyl) triphosphate + H2O <=> ADP + AMP (R00187, EC 3.6.1.29). Catalysed by bis(5'-adenosyl)-triphosphatase: FHIT (127021531); ectonucleotide pyrophosphatase/phosphodiesterase family member 4: ENPP4 (127013975).
- ITP => IDP. ITP + H2O <=> IDP + Orthophosphate (R00719, EC 3.6.1.5). Catalysed by apyrase: ENTPD3, ENTPD1, 127023735, ENTPD8, 127023826.
- IDP <=> ITP. ATP + IDP <=> ADP + ITP (R00722, EC 2.7.4.6). Catalysed by nucleoside-diphosphate kinase: NME7, 127022479, NME3, 127023009, 127024069; adenylate/nucleoside-diphosphate kinase: AK9.
- ITP => IMP. ITP + H2O <=> IMP + Diphosphate (R00720, EC 3.6.1.66). Catalysed by XTP/dITP diphosphohydrolase: ITPA.
- IDP => IMP. IDP + H2O <=> IMP + Orthophosphate (R00961, EC 3.6.1.5, 3.6.1.6). Catalysed by apyrase: ENTPD3, ENTPD1, 127023735, ENTPD8, 127023826; ectonucleoside triphosphate diphosphohydrolase 5/6: ENTPD6, ENTPD5; soluble calcium-activated nucleotidase 1: CANT1; ectonucleoside triphosphate diphosphohydrolase 4: ENTPD4.
- ADP-ribose => D-Ribose 5-phosphate. ADP-ribose + H2O <=> AMP + D-Ribose 5-phosphate (R01054, EC 3.6.1.13, 3.6.1.53). Catalysed by manganese-dependent ADP-ribose/CDP-alcohol diphosphatase: ADPRM (127024080); ADP-ribose diphosphatase / 8-oxo-dGDP phosphatase / ADP-D-ribose pyrophosphorylase: NUDT5 (127015891); ADP-ribose diphosphatase: NUDT9 (127015702).
- alpha-D-Ribose 1-phosphate <=> D-Ribose 5-phosphate (R01057, EC 5.4.2.2, 5.4.2.7). Catalysed by phosphoglucomutase: PGM1 (127018900); phosphoglucomutase / phosphopentomutase: PGM2 (127015755).
- P1,P4-Bis(5'-xanthosyl) tetraphosphate => XTP. P1,P4-Bis(5'-xanthosyl) tetraphosphate + H2O <=> XTP + Xanthosine 5'-phosphate (R02805, EC 3.6.1.17). Catalysed by bis(5'-nucleosidyl)-tetraphosphatase: NUDT2.
- XTP => Xanthosine 5'-phosphate. XTP + H2O <=> Xanthosine 5'-phosphate + Diphosphate (R02720, EC 3.6.1.66). Catalysed by XTP/dITP diphosphohydrolase: ITPA.
- dIDP <=> dITP. ATP + dIDP <=> ADP + dITP (R03530, EC 2.7.4.6). Catalysed by nucleoside-diphosphate kinase: NME7, 127022479, NME3, 127023009, 127024069; adenylate/nucleoside-diphosphate kinase: AK9.
- dITP => 2'-Deoxyinosine 5'-phosphate. dITP + H2O <=> 2'-Deoxyinosine 5'-phosphate + Diphosphate (R03531, EC 3.6.1.66). Catalysed by XTP/dITP diphosphohydrolase: ITPA.
- Sulfate => Adenylyl sulfate. ATP + Sulfate <=> Diphosphate + Adenylyl sulfate (R00529, EC 2.7.7.4). Catalysed by 3'-phosphoadenosine 5'-phosphosulfate synthase: PAPSS1 (127015662), PAPSS2 (127017864).
- Adenylyl sulfate => 3'-Phosphoadenylyl sulfate. ATP + Adenylyl sulfate <=> ADP + 3'-Phosphoadenylyl sulfate (R00509, EC 2.7.1.25). Catalysed by 3'-phosphoadenosine 5'-phosphosulfate synthase: PAPSS1, PAPSS2.

Compounds on the reference map, across all species
ATP; ADP; CO2; Ammonia; AMP; GDP; Glycine; DNA; GTP; RNA; Glyoxylate; 3'-Phosphoadenylyl sulfate; Adenosine 3',5'-bisphosphate; Sulfate; L-Glutamine; ITP; Urea; IDP; D-Ribose 5-phosphate; 5-Phospho-alpha-D-ribose 1-diphosphate; IMP; dATP; GMP; Adenine; Carbamoyl phosphate; dADP; Oxalate; Adenosine; Adenylyl sulfate; Guanine; Hypoxanthine; dGTP; HCO3-; Inosine; ADP-ribose; Deoxyguanosine; dAMP; dGDP; dGMP; Urate; Xanthine; Guanosine; Allantoate; Deoxyadenosine; 3',5'-Cyclic AMP; (S)-Ureidoglycolate; alpha-D-Ribose 1-phosphate; Xanthosine 5'-phosphate; XTP; Oxalureate; 3',5'-Cyclic GMP; Guanosine 3',5'-bis(diphosphate); P1,P4-Bis(5'-adenosyl)tetraphosphate; P1,P4-Bis(5'-guanosyl) tetraphosphate; dIDP; dITP; 3'-AMP; Oxamate; Xanthosine; (S)-Ureidoglycine; (R)(-)-Allantoin; (S)-Allantoin; 2',3'-Cyclic AMP; N-Formiminoglycine; 5-Phosphoribosylamine; Aminoimidazole ribotide; Adenosine tetraphosphate; Inosine 5'-tetraphosphate; N6-(1,2-Dicarboxyethyl)-AMP; 5'-Phosphoribosylglycinamide; 5-Amino-4-imidazolecarboxyamide; 5'-Phosphoribosyl-N-formylglycinamide; P1,P4-Bis(5'-xanthosyl) tetraphosphate; Guanosine 3'-diphosphate 5'-triphosphate; 2-(Formamido)-N1-(5'-phosphoribosyl)acetamidine; 1-(5'-Phosphoribosyl)-5-amino-4-imidazolecarboxamide; 1-(5'-Phosphoribosyl)-5-formamido-4-imidazolecarboxamide; 1-(5-Phospho-D-ribosyl)-5-amino-4-imidazolecarboxylate; 1-(5'-Phosphoribosyl)-5-amino-4-(N-succinocarboxamide)-imidazole; 5-Aminoimidazole; Deoxyinosine; Urate-3-ribonucleoside; 5-Ureido-4-imidazole carboxylate; 5-Amino-4-imidazole carboxylate; Acetyl adenylate; Guanosine 3'-phosphate; 2',3'-Cyclic GMP; Imidazolone; 2'-Deoxyinosine 5'-phosphate; P1,P3-Bis(5'-adenosyl) triphosphate; 5'-Benzoylphosphoadenosine; 5'-Butyrylphosphoinosine; 5-Hydroxyisourate; 5-Hydroxy-2-oxo-4-ureido-2,5-dihydro-1H-imidazole-5-carboxylate; 5-Carboxyamino-1-(5-phospho-D-ribosyl)imidazole; N6-Succino-2-amino-2'-deoxyadenylate; dZMP; dZDP; dZTP; 8-Hydroxyadenine; 2,8-Dihydroxyadenine

Name of this pathway: Purine metabolism - Gymnogyps californianus (California condor)
KEGG pathway gcl00230
Class: Metabolism > Nucleotide metabolism

Modules complete in this genome
- Adenine ribonucleotide biosynthesis, IMP => ADP,ATP (M00049)
- Guanine ribonucleotide biosynthesis, IMP => GDP,GTP (M00050)
- Deoxyribonucleotide biosynthesis, ADP/GDP/CDP/UDP => dATP/dGTP/dCTP/dUTP (M00053)
- PRPP biosynthesis, ribose-5P => PRPP (M00005)
- Guanine ribonucleotide degradation, GMP => Urate (M00959)
- Adenine ribonucleotide degradation, AMP => Urate (M00958)

Related pathways
- Pentose phosphate pathway; Arginine biosynthesis; Alanine, aspartate and glutamate metabolism; Glycine, serine and threonine metabolism; Histidine metabolism; Glyoxylate and dicarboxylate metabolism; Thiamine metabolism; Riboflavin metabolism; Folate biosynthesis
